Long day regulated expression of florigens

Organism: Juglans regia
Source: Plant Reactome R-JRE-8934036; GO: inflorescence development (GO:0010229)

Inferred computationally, by protein orthology, from the curated rice pathway; names of forms and residue numbers follow that pathway's proteins.

Part of: Inflorescence development

Steps (the source gives no order; links and order are inferred where one step's product is used by another):

Reaction 1: Expression of PhyB under long day photoperiod
Outputs: LOC108979502
Takes place in: nucleoplasm
Positive regulators: Long day Photoperiod
Followed by: step 2, step 4

Reaction 2: Expression of Hd1 under long day photoperiod
Outputs: LOC109001350
Takes place in: nucleoplasm
Positive regulators: phospho-Jr07_35510
Negative regulators: LOC108979502 | HDR1:OSK4 | Homologues of COP1 | Hd1:Ghd7
Where:
  HDR1:OSK4 = complex of Ghost homologue of HDR1, Homologues of OSK4
  Homologues of OSK4 = any of LOC109006307, LOC108985954
  Homologues of COP1 = any of LOC108981916, LOC109006071
  phospho-Jr07_35510: with phosphorylated residue
  Hd1:Ghd7 = complex of Ghost homologue of Ghd7, LOC109001350
Followed by: step 3

Reaction 3: Formation of OsHAPL1:DTH8:Hd1 regulatory complex
Inputs: Homologues of Ghd8 + LOC109001350 + Homologues of OsDrAp2
Outputs: OsHAPL1:DTH8:Hd1
Takes place in: nucleoplasm
Where:
  Homologues of Ghd8 = any of LOC109012777, LOC109002552
  Homologues of OsDrAp2 = any of LOC109012289, Jr14_02260, LOC108989355
  OsHAPL1:DTH8:Hd1 = complex of Homologues of Ghd8, LOC109001350, Homologues of OsDrAp2

Reaction 4: Expression of COL13
Outputs: LOC108992144
Takes place in: nucleoplasm
Positive regulators: LOC108979502

Reaction 5: Expression of IDS1
Outputs: Homologues of IDS1
Takes place in: nucleoplasm
Negative regulators: Homologues of HDT701
Where:
  Homologues of IDS1 = any of Jr05_09350, Jr14_12630, LOC108981197, Jr14_12620, Jr05_09360
  Homologues of HDT701 = any of LOC109000679, LOC109011769, LOC108984784

Reaction 6: Formation of EMF2B and VIL2 complex
Inputs: Homologues of EMF2B + Homologues of VIL2
Outputs: EMF2B:VIL2
Takes place in: nucleoplasm
Where:
  Homologues of EMF2B = any of Jr11_24340, LOC108994385, Jr11_24330, Jr08_05720, LOC108983307
  Homologues of VIL2 = any of Jr10_21410, Jr10_21400, Jr01_28810, Jr01_28800
  EMF2B:VIL2 = complex of Homologues of EMF2B, Homologues of VIL2

Reaction 7: Formation of Ehd1 and TRX1 complex
Inputs: Homologues of Ehd3 + Homologues of Trx1
Outputs: Ehd3:Trx1
Takes place in: nucleoplasm
Where:
  Homologues of Ehd3 = any of Jr06_03240, Jr06_03230
  Homologues of Trx1 = any of Jr07_16030, Jr07_16050, Jr07_16040
  Ehd3:Trx1 = complex of Homologues of Ehd3, Homologues of Trx1

Members (35): Jr01_28800, Jr01_28810, Jr05_09350, Jr05_09360, Jr06_03230, Jr06_03240, Jr07_16030, Jr07_16040, Jr07_16050, Jr07_35510, Jr08_05720, Jr10_21400, Jr10_21410, Jr11_24330, Jr11_24340, Jr14_02260, Jr14_12620, Jr14_12630, LOC108979502, LOC108981197, LOC108981916, LOC108983307, LOC108984784, LOC108985954, LOC108989355, LOC108992144, LOC108994385, LOC109000679, LOC109001350, LOC109002552, LOC109006071, LOC109006307, LOC109011769, LOC109012289, LOC109012777